# Terpenoid backbone biosynthesis - Xiphophorus couchianus (Monterrey platyfish)
KEGG pathway xco00900
Organism: Xiphophorus couchianus (Monterrey platyfish) (Eukaryotes > Animals > Fishes > other Teleostei)
The steps and any description are KEGG's general ones. This genome's genes are matched to them by orthology.
Class: Metabolism > Metabolism of terpenoids and polyketides

Terpenoids, also known as isoprenoids, are a large class of natural products consisting of isoprene (C5) units. There are two biosynthetic pathways, the mevalonate pathway and the non-mevalonate pathway or the MEP/DOXP pathway, for the terpenoid building blocks: isopentenyl diphosphate (IPP) and dimethylallyl diphosphate (DMAPP). The action of prenyltransferases then generates higher-order building blocks: geranyl diphosphate (GPP), farsenyl diphosphate (FPP), and geranylgeranyl diphosphate (GGPP), which are the precursors of monoterpenoids (C10), sesquiterpenoids (C15), and diterpenoids (C20), respectively. Condensation of these building blocks gives rise to the precursors of sterols (C30) and carotenoids (C40). The MEP/DOXP pathway is absent in higher animals and fungi, but in green plants the MEP/DOXP and mevalonate pathways co-exist in separate cellular compartments. The MEP/DOXP pathway, operating in the plastids, is responsible for the formation of essential oil monoterpenes and linalyl acetate, some sesquiterpenes, diterpenes, and carotenoids and phytol. The mevalonate pathway, operating in the cytosol, gives rise to triterpenes, sterols, and most sesquiterpenes.

## C5 isoprenoid biosynthesis, mevalonate pathway (module M00095, complete in this genome)
Step 1: Acetyl-CoA <=> Acetoacetyl-CoA. 2 Acetyl-CoA <=> CoA + Acetoacetyl-CoA (R00238, EC 2.3.1.9). Catalysed by acetyl-CoA C-acetyltransferase: acat1 (114153508), acat2 (114158694).
Step 2: Acetoacetyl-CoA + Acetyl-CoA => (S)-3-Hydroxy-3-methylglutaryl-CoA. (S)-3-Hydroxy-3-methylglutaryl-CoA + CoA <=> Acetyl-CoA + H2O + Acetoacetyl-CoA (R01978, EC 2.3.3.10). Catalysed by hydroxymethylglutaryl-CoA synthase: hmgcs1 (114149113).
Step 3: (S)-3-Hydroxy-3-methylglutaryl-CoA => (R)-Mevalonate. (R)-Mevalonate + CoA + 2 NADP+ <=> (S)-3-Hydroxy-3-methylglutaryl-CoA + 2 NADPH + 2 H+ (R02082, EC 1.1.1.34). Catalysed by hydroxymethylglutaryl-CoA reductase (NADPH): 114149006, hmgcr (114155192).
Step 4: (R)-Mevalonate => (R)-5-Phosphomevalonate. ATP + (R)-Mevalonate <=> ADP + (R)-5-Phosphomevalonate (R02245, EC 2.7.1.36). Catalysed by mevalonate kinase: mvk (114155219).
Step 5: (R)-5-Phosphomevalonate => (R)-5-Diphosphomevalonate. ATP + (R)-5-Phosphomevalonate <=> ADP + (R)-5-Diphosphomevalonate (R03245, EC 2.7.4.2). Catalysed by phosphomevalonate kinase: pmvk (114140195).
Step 6: (R)-5-Diphosphomevalonate => Isopentenyl diphosphate. ATP + (R)-5-Diphosphomevalonate <=> ADP + Orthophosphate + Isopentenyl diphosphate + CO2 (R01121, EC 4.1.1.33). Catalysed by diphosphomevalonate decarboxylase: mvda (114142751).
Step 7: Isopentenyl diphosphate <=> Dimethylallyl diphosphate (R01123, EC 5.3.3.2). Catalysed by isopentenyl-diphosphate Delta-isomerase: idi1 (114137245).

## C10-C20 isoprenoid biosynthesis, non-plant eukaryotes (module M00367, complete in this genome)
Step 1: Dimethylallyl diphosphate + Isopentenyl diphosphate => Geranyl diphosphate. Dimethylallyl diphosphate + Isopentenyl diphosphate <=> Diphosphate + Geranyl diphosphate (R01658, EC 2.5.1.1). Catalysed by farnesyl diphosphate synthase: fdps (114142353); geranylgeranyl diphosphate synthase, type III: ggps1 (114137543).
Step 2: Geranyl diphosphate + Isopentenyl diphosphate => trans,trans-Farnesyl diphosphate. Geranyl diphosphate + Isopentenyl diphosphate <=> Diphosphate + trans,trans-Farnesyl diphosphate (R02003, EC 2.5.1.10). Catalysed by farnesyl diphosphate synthase: fdps; geranylgeranyl diphosphate synthase, type III: ggps1.
Step 3: trans,trans-Farnesyl diphosphate + Isopentenyl diphosphate => Geranylgeranyl diphosphate. trans,trans-Farnesyl diphosphate + Isopentenyl diphosphate <=> Diphosphate + Geranylgeranyl diphosphate (R02061, EC 2.5.1.29). Catalysed by geranylgeranyl diphosphate synthase, type III: ggps1.

## Further reactions
- trans,trans-Farnesyl diphosphate => ditrans,polycis-Polyprenyl diphosphate. trans,trans-Farnesyl diphosphate + n Isopentenyl diphosphate <=> ditrans,polycis-Polyprenyl diphosphate + n Diphosphate (R05556, EC 2.5.1.87). Catalysed by ditrans,polycis-polyprenyl diphosphate synthase: dhdds (114141550); dehydrodolichyl diphosphate syntase complex subunit NUS1: nus1 (114159052).
- trans,trans-Farnesyl diphosphate => all-trans-Decaprenyl diphosphate. trans,trans-Farnesyl diphosphate + 7 Isopentenyl diphosphate <=> all-trans-Decaprenyl diphosphate + 7 Diphosphate (R09249, EC 2.5.1.91). Catalysed by decaprenyl-diphosphate synthase subunit 1: pdss1 (114136869); decaprenyl-diphosphate synthase subunit 2: pdss2 (114134407).
- trans,trans-Farnesyl diphosphate => S-Farnesyl protein. trans,trans-Farnesyl diphosphate + Protein-cysteine <=> S-Farnesyl protein + Diphosphate (R09844, EC 2.5.1.58). Catalysed by protein farnesyltransferase subunit beta: fntb (114159014); protein farnesyltransferase/geranylgeranyltransferase type-1 subunit alpha: fnta (114139528).
- S-Farnesyl protein => Protein C-terminal S-farnesyl-L-cysteine. S-Farnesyl protein + H2O <=> Protein C-terminal S-farnesyl-L-cysteine + Peptide (R09845, EC 3.4.24.84). Catalysed by STE24 endopeptidase: zmpste24 (114134679); intramembrane prenyl-peptidase: 114153209, 114153210, rce1a (114156774).
- Protein C-terminal S-farnesyl-L-cysteine => Protein C-terminal S-farnesyl-L-cysteine methyl ester. S-Adenosyl-L-methionine + Protein C-terminal S-farnesyl-L-cysteine <=> S-Adenosyl-L-homocysteine + Protein C-terminal S-farnesyl-L-cysteine methyl ester (R04496, EC 2.1.1.100). Catalysed by protein-S-isoprenylcysteine O-methyltransferase: icmt (114142415).
- Farnesylcysteine => 2-trans,6-trans-Farnesal. Farnesylcysteine + Oxygen + H2O <=> 2-trans,6-trans-Farnesal + L-Cysteine + Hydrogen peroxide (R09562, EC 1.8.3.5, 1.8.3.6). Catalysed by prenylcysteine oxidase / farnesylcysteine lyase: pcyox1 (114149713), pcyox1l (114153555).

## Compounds on the reference map, across all species
Pyruvate; Acetyl-CoA; D-Glyceraldehyde 3-phosphate; Isopentenyl diphosphate; Dimethylallyl diphosphate; Acetoacetyl-CoA; Geranyl diphosphate; Geranylgeranyl diphosphate; (S)-3-Hydroxy-3-methylglutaryl-CoA; (R)-Mevalonate; trans,trans-Farnesyl diphosphate; (R)-5-Phosphomevalonate; (2E,6E)-Farnesol; (R)-5-Diphosphomevalonate; all-trans-Hexaprenyl diphosphate; cis-1,4-Polyisoprene; 2-trans,6-trans-Farnesal; all-trans-Nonaprenyl diphosphate; all-trans-Octaprenyl diphosphate; all-trans-Heptaprenyl diphosphate; Protein C-terminal S-farnesyl-L-cysteine; di-trans,poly-cis-Undecaprenyl diphosphate; Protein C-terminal S-farnesyl-L-cysteine methyl ester; Phytyl diphosphate; ditrans,polycis-Polyprenyl diphosphate; Polyprenol; 2-C-Methyl-D-erythritol 4-phosphate; 4-(Cytidine 5'-diphospho)-2-C-methyl-D-erythritol; 2-Phospho-4-(cytidine 5'-diphospho)-2-C-methyl-D-erythritol; 1-Deoxy-D-xylulose 5-phosphate; 2-C-Methyl-D-erythritol 2,4-cyclodiphosphate; 1-Hydroxy-2-methyl-2-butenyl 4-diphosphate; Isoprene; 2-cis,6-trans-Farnesyl diphosphate; all-trans-Decaprenyl diphosphate; trans,octacis-Decaprenyl diphosphate; Farnesylcysteine; 2-cis,6-cis-Farnesyl diphosphate; tritrans,heptacis-Undecaprenyl diphosphate; trans,polycis-Polyprenyl diphosphate; S-Farnesyl protein; trans,trans-Farnesyl phosphate; Isopentenyl phosphate; (R)-Mevalonate 3-phosphate; (R)-Mevalonate 3,5-bisphosphate; trans-Anhydromevalonate 5-phosphate

## Modules complete in this genome
- C10-C20 isoprenoid biosynthesis, non-plant eukaryotes (M00367)
- C5 isoprenoid biosynthesis, mevalonate pathway (M00095)

## Related pathways
- Glycolysis / Gluconeogenesis; Steroid biosynthesis; Ubiquinone and other terpenoid-quinone biosynthesis; Cysteine and methionine metabolism; N-Glycan biosynthesis
